Pathway: Vitamin B6 metabolism - Edwardsiella hoshinae
KEGG pathway eho00750
Organism: Edwardsiella hoshinae (Prokaryotes > Bacteria > Enterobacteria > Edwardsiella)
Projected from a reference pathway through KEGG orthologs, so not all of it need apply to this organism.
Only part of this genome's gene assignments is listed here.
Class: Metabolism > Metabolism of cofactors and vitamins

## Pyridoxal phosphate biosynthesis, erythrose-4P => pyridoxal-P (module M00124, complete in this genome)
1. D-Erythrose 4-phosphate <=> 4-Phospho-D-erythronate. D-Erythrose 4-phosphate + NAD+ + H2O <=> 4-Phospho-D-erythronate + NADH + H+ (R01825, EC 1.2.1.72). Catalysed by D-erythrose 4-phosphate dehydrogenase: A9798_02390.
2. 4-Phospho-D-erythronate <=> 2-Oxo-3-hydroxy-4-phosphobutanoate. 4-Phospho-D-erythronate + NAD+ <=> 2-Oxo-3-hydroxy-4-phosphobutanoate + NADH + H+ (R04210, EC 1.1.1.290). Catalysed by erythronate-4-phosphate dehydrogenase: A9798_05110.
3. 2-Oxo-3-hydroxy-4-phosphobutanoate <=> O-Phospho-4-hydroxy-L-threonine. O-Phospho-4-hydroxy-L-threonine + 2-Oxoglutarate <=> 2-Oxo-3-hydroxy-4-phosphobutanoate + L-Glutamate (R05085, EC 2.6.1.52). Catalysed by phosphoserine aminotransferase: A9798_06145.
4. O-Phospho-4-hydroxy-L-threonine => 2-Amino-3-oxo-4-phosphonooxybutyrate. O-Phospho-4-hydroxy-L-threonine + NAD+ <=> 2-Amino-3-oxo-4-phosphonooxybutyrate + NADH + H+ (R05681, EC 1.1.1.262). Catalysed by 4-hydroxythreonine-4-phosphate dehydrogenase: A9798_13485.
5. 2-Amino-3-oxo-4-phosphonooxybutyrate => 3-Amino-2-oxopropyl phosphate. 2-Amino-3-oxo-4-phosphonooxybutyrate <=> 3-Amino-2-oxopropyl phosphate + CO2 (R07406, EC 1.1.1.262). Catalysed by 4-hydroxythreonine-4-phosphate dehydrogenase: A9798_13485.
6. 3-Amino-2-oxopropyl phosphate => Pyridoxine phosphate. 3-Amino-2-oxopropyl phosphate + 1-Deoxy-D-xylulose 5-phosphate <=> Pyridoxine phosphate + Orthophosphate + 2 H2O (R05838, EC 2.6.99.2). Catalysed by pyridoxine 5-phosphate synthase: A9798_03605.
7. Pyridoxine phosphate => Pyridoxal phosphate. Pyridoxine phosphate + Oxygen <=> Hydrogen peroxide + Pyridoxal phosphate (R00278, EC 1.4.3.5). Catalysed by pyridoxamine 5'-phosphate oxidase: A9798_08070.

## Further reactions
* O-Phospho-4-hydroxy-L-threonine => 4-Hydroxy-L-threonine. O-Phospho-4-hydroxy-L-threonine + H2O <=> 4-Hydroxy-L-threonine + Orthophosphate (R05086, EC 4.2.3.1). Catalysed by threonine synthase: A9798_13645.
* Pyridoxal => Pyridoxal phosphate. ATP + Pyridoxal <=> ADP + Pyridoxal phosphate (R00174, EC 2.7.1.35). Catalysed by pyridoxine kinase: A9798_08080.
* Pyridoxal phosphate => Pyridoxal. Pyridoxal phosphate + H2O <=> Pyridoxal + Orthophosphate (R00173, EC 3.1.3.74). Catalysed by pyridoxal phosphatase: A9798_04590; sugar-phosphatase / pyridoxal phosphatase: A9798_00735.
* Pyridoxine <=> Pyridoxal. Pyridoxine + Oxygen <=> Pyridoxal + Hydrogen peroxide (R01711, EC 1.4.3.5). Catalysed by pyridoxamine 5'-phosphate oxidase: A9798_08070.
* Pyridoxine => Pyridoxine phosphate. ATP + Pyridoxine <=> ADP + Pyridoxine phosphate (R01909, EC 2.7.1.35). Catalysed by pyridoxine kinase: A9798_08080.
* Pyridoxine phosphate => Pyridoxine. Pyridoxine + Orthophosphate <=> Pyridoxine phosphate + H2O (R01911, EC 3.1.3.74). Catalysed by sugar-phosphatase / pyridoxal phosphatase: A9798_00735.
* Pyridoxamine phosphate => Pyridoxal phosphate. Pyridoxamine phosphate + H2O + Oxygen <=> Pyridoxal phosphate + Ammonia + Hydrogen peroxide (R00277, EC 1.4.3.5). Catalysed by pyridoxamine 5'-phosphate oxidase: A9798_08070.
* Pyridoxamine <=> Pyridoxal. Pyridoxamine + H2O + Oxygen <=> Pyridoxal + Ammonia + Hydrogen peroxide (R01710, EC 1.4.3.5). Catalysed by pyridoxamine 5'-phosphate oxidase: A9798_08070.
* Pyridoxamine => Pyridoxamine phosphate. ATP + Pyridoxamine <=> ADP + Pyridoxamine phosphate (R02493, EC 2.7.1.35). Catalysed by pyridoxine kinase: A9798_08080.

## Modules complete in this genome
* Pyridoxal phosphate biosynthesis, erythrose-4P => pyridoxal-P (M00124)
